Protein biosynthesis > translation elongation > eEF5 poly-P/G elongation factor activity > regulatory eEF5 hypusination
Lonicera japonica, MapMan bin assignment (PLAZA 5.0)

Identifier: 17.5.3.2
Parent bin: Protein biosynthesis > translation elongation > eEF5 poly-P/G elongation factor activity
Child terms with annotated genes: Protein biosynthesis > translation elongation > eEF5 poly-P/G elongation factor activity > regulatory eEF5 hypusination > deoxyhypusine synthase (1); Protein biosynthesis > translation elongation > eEF5 poly-P/G elongation factor activity > regulatory eEF5 hypusination > deoxyhypusine hydroxylase (1)

Protein biosynthesis > translation elongation > eEF5 poly-P/G elongation factor activity > regulatory eEF5 hypusination > deoxyhypusine synthase (1):
Lj4A315T28

Protein biosynthesis > translation elongation > eEF5 poly-P/G elongation factor activity > regulatory eEF5 hypusination > deoxyhypusine hydroxylase (1):
Lj1A269G34
